Organism: Listeria grayi DSM 20601. Proteins placed by automatic annotation (unreviewed entries).

Sub-pathway: L-histidine from 5-phospho-alpha-D-ribose 1-diphosphate
Step 1 of 9: ATP phosphoribosyltransferase (EC 2.4.2.17). Genes: hisG (HMPREF0556_10866, D7UXA5)
  1-(5-phospho-beta-D-ribosyl)-ATP + diphosphate = 5-phospho-alpha-D-ribose 1-diphosphate + ATP [RHEA:18473]
Step 2 of 9: phosphoribosyl-ATP diphosphatase (EC 3.6.1.31). Genes: hisE (HMPREF0556_10859, D7UX98)
  1-(5-phospho-beta-D-ribosyl)-ATP + H2O = 1-(5-phospho-beta-D-ribosyl)-5'-AMP + diphosphate + H(+) [RHEA:22828]
Step 3 of 9: phosphoribosyl-AMP cyclohydrolase (EC 3.5.4.19); phosphoribosyl-ATP diphosphatase (EC 3.6.1.31). Genes: hisI (HMPREF0556_10860, D7UX99)
  1-(5-phospho-beta-D-ribosyl)-5'-AMP + H2O = 1-(5-phospho-beta-D-ribosyl)-5-[(5-phospho-beta-D-ribosylamino)methylideneamino]imidazole-4-carboxamide [RHEA:20049]
  1-(5-phospho-beta-D-ribosyl)-ATP + H2O = 1-(5-phospho-beta-D-ribosyl)-5'-AMP + diphosphate + H(+) [RHEA:22828]
Step 4 of 9: 1-(5-phosphoribosyl)-5-[(5-phosphoribosylamino)methylideneamino]imidazole-4-carboxamide isomerase (EC 5.3.1.16). Genes: hisA (HMPREF0556_10862, D7UXA1)
  1-(5-phospho-beta-D-ribosyl)-5-[(5-phospho-beta-D-ribosylamino)methylideneamino]imidazole-4-carboxamide = 5-[(5-phospho-1-deoxy-D-ribulos-1-ylimino)methylamino]-1-(5-phospho-beta-D-ribosyl)imidazole-4-carboxamide [RHEA:15469]
Step 5 of 9: imidazole glycerol-phosphate synthase (EC 4.3.2.10). Genes: hisF (HMPREF0556_10861, D7UXA0)
  5-[(5-phospho-1-deoxy-D-ribulos-1-ylimino)methylamino]-1-(5-phospho-beta-D-ribosyl)imidazole-4-carboxamide + L-glutamine = D-erythro-1-(imidazol-4-yl)glycerol 3-phosphate + 5-amino-1-(5-phospho-beta-D-ribosyl)imidazole-4-carboxamide + L-glutamate + H(+) [RHEA:24793]
Step 5 of 9: imidazole glycerol-phosphate synthase (EC 4.3.2.10); glutaminase (EC 3.5.1.2). Genes: hisH (HMPREF0556_10863, D7UXA2)
  5-[(5-phospho-1-deoxy-D-ribulos-1-ylimino)methylamino]-1-(5-phospho-beta-D-ribosyl)imidazole-4-carboxamide + L-glutamine = D-erythro-1-(imidazol-4-yl)glycerol 3-phosphate + 5-amino-1-(5-phospho-beta-D-ribosyl)imidazole-4-carboxamide + L-glutamate + H(+) [RHEA:24793]
  L-glutamine + H2O = L-glutamate + NH4(+) [RHEA:15889]
Step 6 of 9: imidazoleglycerol-phosphate dehydratase (EC 4.2.1.19). Genes: hisB (HMPREF0556_10864, D7UXA3)
  D-erythro-1-(imidazol-4-yl)glycerol 3-phosphate = 3-(imidazol-4-yl)-2-oxopropyl phosphate + H2O [RHEA:11040]
Step 7 of 9: histidinol-phosphate transaminase (EC 2.6.1.9). Genes: hisC (HMPREF0556_11098, D7UXY7)
  L-histidinol phosphate + 2-oxoglutarate = 3-(imidazol-4-yl)-2-oxopropyl phosphate + L-glutamate [RHEA:23744]
Step 8 of 9: histidinol-phosphatase (EC 3.1.3.15). Genes: hisJ (HMPREF0556_10871, D7UXB0)
  L-histidinol phosphate + H2O = L-histidinol + phosphate [RHEA:14465]
Step 9 of 9: histidinol dehydrogenase (EC 1.1.1.23). Genes: hisD (HMPREF0556_10865, D7UXA4)
  L-histidinol + 2 NAD(+) + H2O = L-histidine + 2 NADH + 3 H(+) [RHEA:20641]

Not placed at a step:
Other members. Genes: hisZ (HMPREF0556_10867, D7UXA6)

Pathway: L-histidine biosynthesis (amino-acid biosynthesis) in Listeria grayi DSM 20601.
